Peptidoglycan recycling in Pararobbsia silviterrae

Class: Cell wall biogenesis. Proteins placed by automatic annotation (unreviewed entries).

Member: anhydro-N-acetylmuramic acid kinase (EC 2.7.1.170). Genes: anmK (D7S86_03125, A0A494YDX5)
  1,6-anhydro-N-acetyl-beta-muramate + ATP + H2O = N-acetyl-D-muramate 6-phosphate + ADP + H(+) [RHEA:24952]
Member: UDP-N-acetylmuramate L-alanyl-gamma-D-glutamyl-meso-2,6-diaminoheptanedioate ligase (EC 6.3.2.45). Genes: mpl (D7S86_21315, A0A494XFQ9)
  UDP-N-acetyl-alpha-D-muramate + L-alanyl-gamma-D-glutamyl-meso-2,6-diaminopimelate + ATP = UDP-N-acetyl-alpha-D-muramoyl-L-alanyl-gamma-D-glutamyl-meso-2,6-diaminopimelate + ADP + phosphate + H(+) [RHEA:29563]
Other members. Genes: nagZ (D7S86_08640, A0A494Y105)
